# Lysine degradation - Gallionella capsiferriformans
KEGG pathway gca00310
Organism: Gallionella capsiferriformans (Prokaryotes > Bacteria > Betaproteobacteria > Gallionella)
The steps and any description are KEGG's general ones. This genome's genes are matched to them by orthology.
Class: Metabolism > Amino acid metabolism

## Reactions
- [Dihydrolipoyllysine-residue succinyltransferase] S-glutaryldihydrolipoyllysine => Glutaryl-CoA. Glutaryl-CoA + Enzyme N6-(dihydrolipoyl)lysine <=> CoA + [Dihydrolipoyllysine-residue succinyltransferase] S-glutaryldihydrolipoyllysine (R02571, EC 2.3.1.61). Catalysed by 2-oxoglutarate dehydrogenase E2 component (dihydrolipoamide succinyltransferase): Galf_1338.
- Enzyme N6-(dihydrolipoyl)lysine => Enzyme N6-(lipoyl)lysine. Enzyme N6-(dihydrolipoyl)lysine + NAD+ <=> Enzyme N6-(lipoyl)lysine + NADH + H+ (R07618, EC 1.8.1.4). Catalysed by dihydrolipoyl dehydrogenase: Galf_0424.
- D-Lysine <=> 6-Amino-2-oxohexanoate. D-Lysine + 2-Oxo acid <=> 6-Amino-2-oxohexanoate + D-Amino acid (R02851, EC 2.6.1.21). Catalysed by D-alanine transaminase: Galf_2080.
